Integrin signaling - Astyanax mexicanus (Mexican tetra)
KEGG pathway amex04518
Organism: Astyanax mexicanus (Mexican tetra) (Eukaryotes > Animals > Fishes > Characiformes)
Derived from the reference map by orthology, which does not show that the pathway is active here.

Interactions and regulation (reference wiring, genes placed by orthology):
lamc3 group (lamc3, lamb4, lama1, lama2, lama3, lama5, lama4, lamb1b, lamb1a, lamb2l, lamb2, lamb3, lamc1, lamc2, 103029844 [LAMA3_5]) activates the complex of itgb1a/103030260 [ITGB1] + itga3a/itga3b.
vcam1b/vcam1a activates the complex of itga9 + itgb1a/103030260 [ITGB1].
fn1a activates the complex of itgb1a/103030260 [ITGB1] + itga5.
fn1a activates the complex of itgav + itgb1a/103030260 [ITGB1].
col1a2 group (col1a2, col1a1a, col1a1b, col2a1a, col4a5, col4a3, col4a1, col4a4, col4a2, col4a6, col6a4a, col6a2, col6a1, col9a2, col9a1a, col9a1b, col9a3, 103022131 [COL4A], 103028317 [COL4A], 103024034 [COL6A], 103024542 [COL6A], 103033593 [COL6A], 103046416 [COL6A], 103047054 [COL6A], 103046422 [COL9A]) activates the complex of itgb1a/103030260 [ITGB1] + itga1.
lamc3 group activates the complex of itgb1a/103030260 [ITGB1] + itga1.
col1a2 group activates the complex of itga2.2 + itgb1a/103030260 [ITGB1].
lamc3 group activates the complex of itga2.2 + itgb1a/103030260 [ITGB1].
chad activates the complex of itga2.2 + itgb1a/103030260 [ITGB1].
reln activates the complex of itgb1a/103030260 [ITGB1] + itga3a/itga3b.
thbs2b group (thbs2b, thbs4b, thbs3b, thbs4a, thbs3a, thbs1, thbs1b, 103025571 [THBS2S]) activates the complex of itgb1a/103030260 [ITGB1] + itga3a/itga3b.
lamc3 group activates the complex of itgb1a/103030260 [ITGB1] + itga6b/itga6a/itga6l.
tnn group (tnn, tnr, tnca, tncb, tnxba, 103034105 [TN], 125790041 [TN]) activates the complex of itga9 + itgb1a/103030260 [ITGB1].
vcam1b/vcam1a activates the complex of itgb1a/103030260 [ITGB1] + itga4.
103023785 [CDH1] group (103023785 [CDH1], 111190272 [CDH1], 111190278 [CDH1], 125790024 [CDH1]) activates the complex of itgae.2 + itgb7.
103045627 [C3] activates the complex of 103046566 [ITGAM] + itgb2.
fga group (fga, fgb, fgg, 111194574 [FGA]) activates the complex of 103046566 [ITGAM] + itgb2.
fn1a activates the complex of itga8 + itgb1a/103030260 [ITGB1].
vtna/vtnb activates the complex of itga8 + itgb1a/103030260 [ITGB1].
tnn group activates the complex of itga8 + itgb1a/103030260 [ITGB1].
fbn1 activates the complex of itgb1a/103030260 [ITGB1] + itga5.
thbs2b group activates the complex of itgb1a/103030260 [ITGB1] + itga5.
vtna/vtnb activates the complex of itgav + itgb1a/103030260 [ITGB1].
vtna/vtnb activates the complex of itgav + itgb3b/itgb3a.
fn1a activates the complex of itgav + itgb3b/itgb3a.
vwf activates the complex of itgav + itgb3b/itgb3a.
col1a2 group activates the complex of itga10/111196796 [ITGA10] + itgb1a/103030260 [ITGB1].
col1a2 group activates the complex of itga11a/itga11b + itgb1a/103030260 [ITGB1].
lamc3 group activates the complex of itgb1a/103030260 [ITGB1] + itga7.
lamc3 group activates the complex of itga6b/itga6a/itga6l + itgb4.
fn1a activates the complex of itga4 + itgb7.
fn1a activates the complex of itgb1a/103030260 [ITGB1] + itga4.
thbs2b group activates the complex of itgb1a/103030260 [ITGB1] + itga4.
vcam1b/vcam1a activates the complex of itga4 + itgb7.
103045627 [C3] activates itgb2.
fga group activates itgb2.
vcam1b/vcam1a activates itgb2.
fga group activates itgb2.
The complex of npnta/103043987 [NPNT] + frem1b group (frem1b, frem2a, frem2b, frem1a) + fras1 activates the complex of itga8 + itgb1a/103030260 [ITGB1].
fn1a activates the complex of itga2b + itgb3b/itgb3a.
vwf activates the complex of itga2b + itgb3b/itgb3a.
thbs2b group activates the complex of itga2b + itgb3b/itgb3a.
fga group activates the complex of itga2b + itgb3b/itgb3a.
thbs2b group activates the complex of itgav + itgb3b/itgb3a.
vtna/vtnb activates the complex of itgav + itgb5.
fga group activates the complex of itgav + itgb3b/itgb3a.
tgfb1a/tgfb1b activates the complex of itgav + itgb5.
fn1a activates itgb2.
vtna/vtnb activates the complex of itga2b + itgb3b/itgb3a.
fn1a activates the complex of itgb6 + itgav.
tnn group activates the complex of itgb6 + itgav.
fn1a activates the complex of itgb8 + itgav.
tgfb1a/tgfb1b activates the complex of itgb6 + itgav.
tgfb1a/tgfb1b activates the complex of itgb8 + itgav.
chad group (lamc3, chad, col1a2, col1a1a, col1a1b, col2a1a, col4a5, col4a3, col4a1, col4a4, col4a2, col4a6, col6a4a, col6a2, col6a1, col9a2, col9a1a, col9a1b, col9a3, thbs2b, thbs4b, thbs3b, thbs4a, thbs3a, frem1b, frem2a, frem2b, frem1a, fbn1, fga, fgb, fgg, lamb4, fn1a, npnta, lama1, lama2, tnn, tnr, tnca, tncb, tnxba, lama3, lama5, lama4, lamb1b, lamb1a, lamb2l, lamb2, lamb3, lamc1, lamc2, reln, tgfb1a, tgfb1b, thbs1, thbs1b, vcam1b, vcam1a, vtna, vtnb, vwf, fras1, 103022131 [COL4A], 103028317 [COL4A], 103024034 [COL6A], 103024542 [COL6A], 103033593 [COL6A], 103046416 [COL6A], 103047054 [COL6A], 103046422 [COL9A], 103025571 [THBS2S], 111194574 [FGA], 103043987 [NPNT], 103034105 [TN], 125790041 [TN], 103029844 [LAMA3_5], 103045627 [C3], 103023785 [CDH1], 111190272 [CDH1], 111190278 [CDH1], 125790024 [CDH1]) activates the complex of itgb1a group (itgb1a, itgb2, itgb3b, itgb3a, itgb4, itgb5, itgb6, itgb7, itgb8, 103030260 [ITGB1]) + itga11a group (itga11a, itga11b, itga6b, itga6a, itga6l, itga1, itga2.2, itga2b, itga3a, itga3b, itga4, itga5, itga7, itga9, itgae.2, itgav, itga10, itga8, 103046566 [ITGAM], 111196796 [ITGA10]).
The complex of itgb1a group + itga11a group activates flna/flnbb/flnba, tln2b/tln2a/tln1, vclb/vcla, pxnb, actn4/actn1, fermt2 group (fermt2, fermt1, fermt3a, fermt3b), the complex of parvg group (parvg, parvaa, parvab, parvb, 103022391 [PARV], 111196193 [PARV]) + lims1/103044279 [LIMS1_2] + ilk, ptk2ab/ptk2aa and src/103042998 [SRC]/107197607 [SRC].
pxnb activates actb2/actb1.
vclb/vcla activates actb2/actb1.
tln2b/tln2a/tln1 activates actb2/actb1.
flna/flnbb/flnba activates actb2/actb1.
The complex of parvg group + lims1/103044279 [LIMS1_2] + ilk activates actb2/actb1 and arhgef6.
arhgef6 activates rac1a group (rac1a, rac1b, rac2, rac3a, rac3b, 103023232 [RAC1], 111192980 [RAC1], 111194918 [RAC1]) and cdc42l2 group (cdc42l2, cdc42, cdc42l, 103039613 [CDC42]).
cdc42l2 group indirectly activates actb2/actb1.
rac1a group indirectly activates actb2/actb1.
actn4/actn1 activates actb2/actb1.
src/103042998 [SRC]/107197607 [SRC] activates pik3r3b group (pik3r3b, pik3r3a, pik3r1, pik3cb, pik3ca, pik3cd, 111190801 [PIK3R1_2_3], zgc:158659).
pik3r3b group indirectly activates akt2 group (akt2, akt3a, akt3b, akt1, 103026930 [AKT]).
akt2 group activates mtor by phosphorylation.
ptk2ab/ptk2aa activates pik3r3b group.
ilk inhibits gsk3ba/gsk3bb by phosphorylation.
ilk activates akt2 group by phosphorylation.
gsk3ba/gsk3bb inhibits ctnnb1/103034575 [CTNNB1] by phosphorylation.
ctnnb1/103034575 [CTNNB1] indirectly activates ccnd1 group (ccnd1, ccnd2a, ccnd2b, ccnd3).
egf group (egf, vegfd, vegfc, hgfb, hgfa, igf1, pdgfab, pdgfbb, pdgfba, pgfa, pgfb, pdgfc, pdgfd, vegfab, vegfaa, 103022197 [PDGFA]) activates egfra group (egfra, erbb2, flt1, kdrl, flt4, igf1ra, igf1rb, kdr, met, pdgfra, pdgfrb, 103032492 [EGFR]).
egfra group binds nck2b/nck2a.
nck2b/nck2a binds lims1/103044279 [LIMS1_2].

Genes:
pik3cb (103022173): phosphatidylinositol 4,5-bisphosphate 3-kinase catalytic subunit beta isoform [K00922; EC 2.7.1.153]
zgc:158659 (103032909): phosphatidylinositol 4,5-bisphosphate 3-kinase catalytic subunit alpha isoform [K00922; EC 2.7.1.153]
pik3ca (103041606): phosphatidylinositol 4,5-bisphosphate 3-kinase catalytic subunit alpha isoform [K00922; EC 2.7.1.153]
pik3cd (103045036): phosphatidylinositol 4,5-bisphosphate 3-kinase catalytic subunit delta isoform [K00922; EC 2.7.1.153]
103034575: catenin beta-1 [K02105]
ctnnb1 (103035854): catenin beta-1 isoform X2 [K02105]
pik3r3b (103029972): phosphoinositide-3-kinase, regulatory subunit 3b (gamma) isoform X1 [K02649]
pik3r3a (103035767): phosphatidylinositol 3-kinase regulatory subunit gamma-like [K02649]
pik3r1 (103046618): phosphatidylinositol 3-kinase regulatory subunit alpha isoform X1 [K02649]
111190801: LOW QUALITY PROTEIN: phosphatidylinositol 3-kinase regulatory subunit gamma-like [K02649]
gsk3ba (103021870): glycogen synthase kinase-3 beta isoform X1 [K03083; EC 2.7.11.26]
gsk3bb (103043574): glycogen synthase kinase 3 beta, genome duplicate b isoform X1 [K03083; EC 2.7.11.26]
vwf (103041546): von Willebrand factor [K03900]
fga (111194573): fibrinogen alpha chain-like [K03903]
111194574: fibrinogen alpha chain-like [K03903]
fgb (103025155): fibrinogen beta chain [K03904]
fgg (103036981): fibrinogen gamma chain [K03905]
103045627: complement C3 isoform X1 [K03990]
egf (103045727): pro-epidermal growth factor [K04357]
103022197: platelet-derived growth factor subunit A-like [K04359]
pdgfab (103031683): platelet-derived growth factor alpha polypeptide b [K04359]
pdgfbb (103032641): uncharacterized protein pdgfbb [K04359]
egfra (103031629): epidermal growth factor receptor [K04361; EC 2.7.10.1]
103032492: epidermal growth factor receptor isoform X1 [K04361; EC 2.7.10.1]
pdgfra (103044267): platelet-derived growth factor receptor alpha [K04363; EC 2.7.10.1]
103023232: ras-related protein Rac1-like [K04392]
rac1a (103034053): ras-related C3 botulinum toxin substrate 1 [K04392]
rac1b (111192975): ras-related C3 botulinum toxin substrate 1b isoform X1 [K04392]
111192980: ras-related C3 botulinum toxin substrate 1-like [K04392]
111194918: ras-related C3 botulinum toxin substrate 1-like [K04392]
cdc42l2 (103034468): cell division cycle 42 like 2 [K04393]
103039613: cell division control protein 42 homolog [K04393]
cdc42 (103046070): cell division control protein 42 homolog isoform X1 [K04393]
cdc42l (103047218): cell division cycle 42, like [K04393]
flna (103026913): filamin-A isoform X1 [K04437]
akt2 (103023390): RAC-beta serine/threonine-protein kinase [K04456; EC 2.7.11.1]
akt3a (103024575): RAC-gamma serine/threonine-protein kinase [K04456; EC 2.7.11.1]
103026930: RAC serine/threonine-protein kinase [K04456; EC 2.7.11.1]
akt3b (103040186): RAC-gamma serine/threonine-protein kinase [K04456; EC 2.7.11.1]
akt1 (103040659): RAC-alpha serine/threonine-protein kinase [K04456; EC 2.7.11.1]
ccnd1 (103031956): G1/S-specific cyclin-D1 [K04503]
103025571: cartilage oligomeric matrix protein [K04659]
thbs2b (103028711): thrombospondin-2 [K04659]
thbs4b (103037110): thrombospondin-4-B [K04659]
thbs3b (103040878): thrombospondin-3b isoform X1 [K04659]
thbs4a (103041741): thrombospondin-4a [K04659]
thbs3a (103044033): thrombospondin-3a [K04659]
erbb2 (103042851): receptor tyrosine-protein kinase erbB-2 [K05083; EC 2.7.10.1]
igf1ra (103037538): insulin-like growth factor 1a receptor [K05087; EC 2.7.10.1]
igf1rb (103045439): insulin-like growth factor 1b receptor [K05087; EC 2.7.10.1]
pdgfrb (103036483): platelet-derived growth factor receptor beta [K05089; EC 2.7.10.1]
flt1 (103032355): vascular endothelial growth factor receptor 1 isoform X1 [K05096; EC 2.7.10.1]
kdrl (103038588): vascular endothelial growth factor receptor kdr-like [K05096; EC 2.7.10.1]
flt4 (103037902): vascular endothelial growth factor receptor 3 isoform X1 [K05097; EC 2.7.10.1]
kdr (103022603): vascular endothelial growth factor receptor 2 [K05098; EC 2.7.10.1]
met (103023930): hepatocyte growth factor receptor isoform X1 [K05099; EC 2.7.10.1]
vegfab (103029257): vascular endothelial growth factor Ab isoform X1 [K05448]
vegfaa (103035447): vascular endothelial growth factor A-A isoform X1 [K05448]
vegfd (103030522): vascular endothelial growth factor D isoform X1 [K05449]
vegfc (111191781): vascular endothelial growth factor C [K05449]
pdgfc (103040737): platelet-derived growth factor C [K05450]
pdgfd (103045444): platelet-derived growth factor D isoform X1 [K05450]
igf1 (103036238): insulin-like growth factor I [K05459]
hgfb (103033838): hepatocyte growth factor [K05460]
hgfa (103045938): hepatocyte growth factor a isoform X1 [K05460]
lamc1 (103023755): laminin, gamma 1 [K05635]
lamb1b (103026945): laminin, beta 1 [K05636]
lamb1a (103026996): laminin, beta 1 [K05636]
lama1 (103025806): laminin, alpha 1/2 [K05637]
lama2 (103046019): laminin, alpha 1/2 [K05637]
103023785: B-cadherin isoform X6 [K05689]
111190272: cadherin-1-like [K05689]
111190278: cadherin-1 [K05689]
125790024: cadherin-1-like [K05689]
actb2 (103030443): actin, cytoplasmic 2 [K05692]
actb1 (103039558): actin, cytoplasmic 1 [K05692]
actn4 (103022122): alpha-actinin-4 isoform X1 [K05699]
actn1 (103031817): alpha-actinin-1 isoform X1 [K05699]
vclb (103035083): vinculin-like isoform X1 [K05700]
vcla (103038989): vinculin isoform X1 [K05700]
src (103038924): proto-oncogene tyrosine-protein kinase Src [K05704; EC 2.7.10.2]
103042998: proto-oncogene tyrosine-protein kinase Src isoform X6 [K05704; EC 2.7.10.2]
107197607: proto-oncogene tyrosine-protein kinase Src-like [K05704; EC 2.7.10.2]
fn1a (103029343): fibronectin isoform X1 [K05717]
103030260: integrin beta-1-like isoform X1 [K05719]
itgb1a (103043585): integrin beta-1 isoform X2 [K05719]
ptk2ab (103033402): focal adhesion kinase 1 isoform X5 [K05725; EC 2.7.10.2]
ptk2aa (103041623): focal adhesion kinase 1 isoform X1 [K05725; EC 2.7.10.2]
arhgef6 (103021801): rho guanine nucleotide exchange factor 6 isoform X1 [K05729]
pxnb (103028454): paxillin isoform X3 [K05760]
col1a2 (103037264): collagen alpha-2(I) chain isoform X1 [K06236]
col1a1a (103041791): collagen alpha-1(I) chain-like isoform X1 [K06236]
col1a1b (103043248): collagen alpha-1(I) chain-like isoform X1 [K06236]
103022131: collagen alpha-5(IV) chain-like [K06237]
col4a5 (103025672): collagen alpha-5(IV) chain isoform X2 [K06237]
col4a3 (103026740): collagen alpha-5(IV) chain-like [K06237]
col4a1 (103027005): collagen alpha-1(IV) chain [K06237]
col4a4 (103027032): collagen alpha-4(IV) chain-like [K06237]
103028317: collagen alpha-4(IV) chain-like isoform X1 [K06237]
col4a2 (103034461): collagen alpha-2(IV) chain isoform X1 [K06237]
col4a6 (103038120): collagen alpha-6(IV) chain isoform X2 [K06237]
103024034: collagen alpha-4(VI) chain-like [K06238]
103024542: collagen alpha-1(VI) chain-like isoform X1 [K06238]
col6a4a (103026006): collagen alpha-6(VI) chain isoform X1 [K06238]
col6a2 (103028356): collagen alpha-2(VI) chain isoform X1 [K06238]
col6a1 (103028665): collagen alpha-1(VI) chain [K06238]
103033593: LOW QUALITY PROTEIN: collagen alpha-3(VI) chain-like [K06238]
103046416: LOW QUALITY PROTEIN: collagen alpha-3(VI) chain [K06238]
103047054: collagen alpha-2(VI) chain-like [K06238]
lama3 (103024927): laminin, alpha 3/5 [K06240]
103029844: laminin, alpha 3/5 [K06240]
lama5 (103047116): laminin, alpha 3/5 [K06240]
lama4 (103026767): laminin, alpha 4 [K06241]
lamb2l (103035740): laminin, beta 2 [K06243]
lamb2 (103045854): laminin, beta 2 [K06243]
lamb3 (103034394): laminin, beta 3 [K06244]
lamb4 (103026700): laminin, beta 4 [K06245]
lamc2 (103023426): laminin, gamma 2 [K06246]
lamc3 (103026870): laminin, gamma 3 [K06247]
chad (103037341): chondroadherin [K06248]
reln (103047667): reelin [K06249; EC 3.4.21.-]
vtna (103043894): vitronectin-like [K06251]
vtnb (103044206): vitronectin [K06251]
tnn (103025598): tenascin-N isoform X1 [K06252]
tnr (103025912): tenascin-R isoform X1 [K06252]
tnca (103032476): tenascin-like [K06252]
103034105: tenascin-R [K06252]
tncb (103038481): LOW QUALITY PROTEIN: tenascin [K06252]
tnxba (111189353): tenascin-like isoform X1 [K06252]
125790041: tenascin [K06252]
tln2b (103025470): talin-2 [K06271]
tln2a (103042966): talin-2a [K06271]
tln1 (103043437): talin-1 isoform X2 [K06271]
ilk (103042782): integrin-linked kinase [K06272; EC 2.7.11.1]
103022391: LOW QUALITY PROTEIN: beta-parvin [K06275]
parvg (103022708): LOW QUALITY PROTEIN: gamma-parvin [K06275]
parvaa (103023692): alpha-parvin-like isoform X1 [K06275]
parvab (103040577): alpha-parvin [K06275]
parvb (111196192): LOW QUALITY PROTEIN: beta-parvin-like [K06275]
111196193: gamma-parvin-like [K06275]
103046566: LOW QUALITY PROTEIN: integrin alpha-M-like [K06461]
itgb2 (103028506): integrin beta-2-like [K06464]
itga2b (103045206): integrin alpha-IIb [K06476]
itga1 (103023700): integrin alpha-1 [K06480]
itga2.2 (103040237): integrin alpha-2 [K06481]
itga3a (103032002): integrin alpha-3 isoform X1 [K06482]
itga3b (103040573): integrin alpha-3-like isoform X1 [K06482]
itga4 (103022753): integrin alpha-4 [K06483]
itga5 (103025198): integrin alpha-5 [K06484]
itga6b (103030335): integrin alpha-6-like isoform X1 [K06485]
itga6a (103030583): integrin alpha-6 isoform X1 [K06485]
itga6l (103033526): integrin alpha-6-like isoform X1 [K06485]
itgav (103023542): integrin alpha-V [K06487]
itgb3b (103028095): integrin beta-3 [K06493]
itgb3a (103043996): integrin beta-3-like [K06493]
itgae.2 (103040037): integrin alpha-E [K06524]
itgb4 (103047644): integrin beta-4 isoform X1 [K06525]
vcam1b (103037142): vascular cell adhesion protein 1b [K06527]
vcam1a (111194273): vascular cell adhesion protein 1 isoform X1 [K06527]
itga7 (103028643): integrin alpha-7 isoform X3 [K06583]
itga8 (103045927): integrin alpha-8 [K06584]
itga9 (103039452): integrin alpha-9 [K06585]
itga10 (103023139): LOW QUALITY PROTEIN: integrin alpha-10 [K06586]
111196796: LOW QUALITY PROTEIN: integrin alpha-10-like [K06586]
itga11a (103025994): integrin alpha-11 [K06587]
itga11b (103031630): integrin alpha-11 [K06587]
itgb5 (103047818): integrin beta-5 [K06588]
itgb6 (103035377): LOW QUALITY PROTEIN: integrin beta-6 [K06589]
itgb7 (103047301): integrin beta-7 isoform X2 [K06590]
itgb8 (103039055): integrin beta-8 [K06591]
npnta (103042107): nephronectin [K06824]
103043987: nephronectin [K06824]
fbn1 (103046542): LOW QUALITY PROTEIN: fibrillin-1 [K06825]
mtor (103042377): serine/threonine-protein kinase mTOR [K07203; EC 2.7.11.1]
rac2 (111193007): ras-related C3 botulinum toxin substrate 2 [K07860]
rac3a (103047109): ras-related C3 botulinum toxin substrate 3a [K07861]
rac3b (111192386): ras-related C3 botulinum toxin substrate 3b [K07861]
col9a2 (103028865): collagen type IX alpha [K08131]
col9a1a (103037553): collagen type IX alpha [K08131]
col9a1b (103045471): collagen type IX alpha [K08131]
103046422: collagen type IX alpha [K08131]
col9a3 (103046805): collagen type IX alpha [K08131]
ccnd2a (103031397): G1/S-specific cyclin-D2a [K10151]
ccnd2b (125799128): G1/S-specific cyclin-D2b [K10151]
ccnd3 (103045792): G1/S-specific cyclin-D3 [K10152]
tgfb1a (103024607): transforming growth factor, beta 1a [K13375]
tgfb1b (103033069): transforming growth factor beta-1 proprotein [K13375]
thbs1 (103029184): LOW QUALITY PROTEIN: thrombospondin-1 [K16857]
thbs1b (103031445): thrombospondin-1-like [K16857]
pgfa (107197829): vascular endothelial growth factor A [K16859]
pgfb (125781108): placenta growth factor [K16859]
fermt1 (103022983): kindlin 1 [K17082]
fermt2 (103022918): fermitin family homolog 2 isoform X1 [K17083]
fermt3a (103039629): fermitin family homolog 3 [K17084]
fermt3b (103041350): fermitin family homolog 3b [K17084]
pdgfba (103037777): bromodomain-containing protein 4B isoform X1 [K17386]
col2a1a (125806034): collagen type II alpha [K19719]
nck2b (103023033): cytoplasmic protein NCK2 [K19862]
nck2a (103038818): cytoplasmic protein NCK2 [K19862]
lims1 (103034328): LIM and senescent cell antigen-like-containing domain protein 1 isoform X1 [K23354]
103044279: LIM and senescent cell antigen-like-containing domain protein 1 [K23354]
fras1 (103031403): extracelluar matrix protein FRAS1 [K23379]
frem1b (103026589): FRAS1-related extracelluar matrix protein 1/2 [K23380]
frem2a (103028331): FRAS1-related extracelluar matrix protein 1/2 [K23380]
frem2b (103045402): FRAS1-related extracelluar matrix protein 1/2 [K23380]
frem1a (103045484): FRAS1-related extracelluar matrix protein 1/2 [K23380]
flnbb (103027821): filamin-A-like isoform X1 [K27392]
flnba (103028460): filamin-B isoform X1 [K27392]
